One subsystem of EMBL GEMs Streptomyces leeuwenhoekii C34 DSM 42122 NRRL B 24963, a genome-scale metabolic model of Streptomyces leeuwenhoekii C34 DSM 42122 NRRL B 24963: 3 reactions and 1 gene.
The model file names no subsystems; reactions are grouped by the subsystem or pathway that their identifiers have in BiGG, VMH, KEGG or MetaCyc, so a group may be only a fragment of its pathway.

1. Mannase
   H2O + Mannotetraose → D-Mannose + Mannotriose (beta-1,4)  (cytosol)
   Genes: WP_029383600.1

2. Mannase
   H2O + Mannotriose (beta-1,4) → D-Mannose + Mannobiose (beta-1,4)  (cytosol)
   Genes: WP_029383600.1

3. Mannase
   H2O + Mannobiose (beta-1,4) → 2 D-Mannose  (cytosol)
   Genes: WP_029383600.1

Subsystem: Mannan Metabolism